Organism: Paenalcaligenes hominis microbial, genome GCF_002005365.1 (Betaproteobacteria); 3 of 8 orthologous groups of one pathway present.

- Pgl, 6-phosphogluconolactonase (COG0363; EC 3.1.1.31): PAEH1_RS03400 (WP_077733397.1, 251 aa)
- Rpe, Ribulose-5-phosphate 3-epimerase (COG0036; EC 5.1.3.1): PAEH1_RS09495 (WP_077734319.1, 233 aa)
- TalB, Transaldolase (COG0176; EC 2.2.1.2): PAEH1_RS11705 (WP_077734706.1, 323 aa)
Not found in this genome: Zwf (COG0364), Gnd (COG0362), RpiA (COG0120), RpiB (COG0698), TktA (COG0021)

Pathway or system: Pentose phosphate pathway.
